Peptidoglycan biosynthesis in Flexilinea flocculi

Class: Cell wall biogenesis. Proteins placed by automatic annotation (unreviewed entries).

Member: D-alanine--D-alanine ligase (EC 6.3.2.4). Genes: ddl (ATC1_131703, A0A0S7BTB6)
  2 D-alanine + ATP = D-alanyl-D-alanine + ADP + phosphate + H(+) [RHEA:11224]
Member: glutamate racemase (EC 5.1.1.3). Genes: murI (ATC1_12150, A0A0K8PAD5)
  L-glutamate = D-glutamate [RHEA:12813]
Member: UDP-N-acetylmuramoyl-L-alanine--D-glutamate ligase (EC 6.3.2.9). Genes: murD (ATC1_131741, A0A0S7BW61)
  UDP-N-acetyl-alpha-D-muramoyl-L-alanine + D-glutamate + ATP = UDP-N-acetyl-alpha-D-muramoyl-L-alanyl-D-glutamate + ADP + phosphate + H(+) [RHEA:16429]
Member: UDP-N-acetylglucosamine 1-carboxyvinyltransferase (EC 2.5.1.7). Genes: murA (ATC1_13382, A0A0S7BUZ4)
  phosphoenolpyruvate + UDP-N-acetyl-alpha-D-glucosamine = UDP-N-acetyl-3-O-(1-carboxyvinyl)-alpha-D-glucosamine + phosphate [RHEA:18681]
Member: UDP-N-acetylmuramate--L-alanine ligase (EC 6.3.2.8); UDP-N-acetylmuramate dehydrogenase (EC 1.3.1.98). Genes: murC (ATC1_131744, A0A0S7BX01)
  UDP-N-acetyl-alpha-D-muramate + L-alanine + ATP = UDP-N-acetyl-alpha-D-muramoyl-L-alanine + ADP + phosphate + H(+) [RHEA:23372]
  UDP-N-acetyl-alpha-D-muramate + NADP(+) = UDP-N-acetyl-3-O-(1-carboxyvinyl)-alpha-D-glucosamine + NADPH + H(+) [RHEA:12248]
Member: UDP-N-acetylmuramoyl-tripeptide--D-alanyl-D-alanine ligase (EC 6.3.2.10). Genes: murF (ATC1_131739, A0A0S7BZC5)
  D-alanyl-D-alanine + UDP-N-acetyl-alpha-D-muramoyl-L-alanyl-gamma-D-glutamyl-meso-2,6-diaminopimelate + ATP = UDP-N-acetyl-alpha-D-muramoyl-L-alanyl-gamma-D-glutamyl-meso-2,6-diaminopimeloyl-D-alanyl-D-alanine + ADP + phosphate + H(+) [RHEA:28374]
Member: phospho-N-acetylmuramoyl-pentapeptide-transferase (EC 2.7.8.13). Genes: mraY (ATC1_131740, A0A0S7BYB5)
  UDP-N-acetyl-alpha-D-muramoyl-L-alanyl-gamma-D-glutamyl-meso-2,6-diaminopimeloyl-D-alanyl-D-alanine + di-trans,octa-cis-undecaprenyl phosphate = di-trans,octa-cis-undecaprenyl diphospho-N-acetyl-alpha-D-muramoyl-L-alanyl-D-glutamyl-meso-2,6-diaminopimeloyl-D-alanyl-D-alanine + UMP [RHEA:28386]
Other members. Genes: murJ (ATC1_12354, A0A0K8PAX7), ATC1_13568 (A0A0S7BW60), ATC1_131417 (A0A0S7BW68), ATC1_131724 (A0A0S7BYA0), murE (ATC1_131861, A0A0S7BYR3)
